Gluconeogenesis in Hypsibius exemplaris

Class: Carbohydrate biosynthesis. Proteins placed by automatic annotation (unreviewed entries).

Member: fructose-bisphosphatase (EC 3.1.3.11). Genes: BV898_03509 (A0A1W0X5S0), BV898_03511 (A0A1W0X5T6)
  beta-D-fructose 1,6-bisphosphate + H2O = beta-D-fructose 6-phosphate + phosphate [RHEA:11064]
Member: triose-phosphate isomerase (EC 5.3.1.1). Genes: BV898_03731 (A0A1W0X401)
  D-glyceraldehyde 3-phosphate = dihydroxyacetone phosphate [RHEA:18585]
Member: pyruvate carboxylase (EC 6.4.1.1). Genes: BV898_12899 (A0A1W0WCG9)
  hydrogencarbonate + pyruvate + ATP = oxaloacetate + ADP + phosphate + H(+) [RHEA:20844]
